phaeogem Chordaria linearis: arsenic detoxification (yeast)
Organism: Chordaria linearis
3 reactions and 2 genes.

reaction | equation | compartment | EC | gene rule | PMID
arsenate reductase (glutaredoxin) | arsenate + glutathione + a reduced glutaredoxin + 2 H+ → arsenous acid + a [glutaredoxin]-glutathione disulfide + H2O | cytosol | - | (C_linearis_contig91_16803_1) or (C_linearis_contig87_16276_1) | -
RXN-21019 | arsenous acid + 3 glutathione → arsenic triglutathione + 3 H2O | cytosol | - | - | -
RXN-22315 | arsenous acid ⇌ arsenite + H+ | cytosol | - | - | -